L-phenylalanine biosynthesis in Desulfobulbus oralis

Class: Amino-acid biosynthesis. Proteins placed by automatic annotation (unreviewed entries).

Sub-pathway: phenylpyruvate from prephenate
Step 1 of 1: prephenate dehydratase (EC 4.2.1.51); chorismate mutase (EC 5.4.99.5). Genes: CAY53_05130 (A0A2L1GMN1)
  prephenate + H(+) = 3-phenylpyruvate + CO2 + H2O [RHEA:21648]
  chorismate = prephenate [RHEA:13897]

Not placed at a step:
Member: prephenate dehydrogenase (EC 1.3.1.12). Genes: CAY53_07335 (A0A2L1GNV8)
  prephenate + NAD(+) = 3-(4-hydroxyphenyl)pyruvate + CO2 + NADH [RHEA:13869]
